Pathway: Oxidative phosphorylation - Methanosalsum zhilinae
KEGG pathway mzh00190
Organism: Methanosalsum zhilinae (Prokaryotes > Archaea > Methanobacteriota > Methanosalsum)
Projected from a reference pathway through KEGG orthologs, so not all of it need apply to this organism.
Class: Metabolism > Energy metabolism

Reactions:
Succinate + Quinone => Fumarate + Hydroquinone. Quinone + Succinate <=> Hydroquinone + Fumarate (R02164, EC 1.3.5.1). Catalysed by succinate dehydrogenase flavoprotein subunit: Mzhil_1049; succinate dehydrogenase iron-sulfur subunit: Mzhil_1050.

Other genes on the map:
Mzhil_0223: conserved hypothetical protein [K02275; EC 7.1.1.9]
Mzhil_1479: ATP synthase, A subunit [K02117; EC 7.1.2.2, 7.2.2.1]
Mzhil_1478: ATP synthase, B subunit [K02118]
Mzhil_1481: ATP synthase A1, C subunit [K02119]
Mzhil_1477: V-type ATPase, D subunit [K02120]
Mzhil_1482: H+transporting two-sector ATPase E subunit [K02121]
Mzhil_1480: Vacuolar H+transporting two-sector ATPase F subunit [K02122]
Mzhil_1485: ATP synthase H subunit [K02107]
Mzhil_1484: V-type ATPase 116 kDa subunit [K02123]
Mzhil_1483: H+transporting two-sector ATPase C subunit [K02124]
Mzhil_1063: Inorganic diphosphatase [K01507; EC 3.6.1.1]

Modules complete in this genome:
V/A-type ATPase, prokaryotes (M00159)
